Organism: Streptococcus symci. Proteins placed by automatic annotation (unreviewed entries).

Sub-pathway: L-serine from 3-phospho-D-glycerate
Step 3 of 3: phosphoserine phosphatase (EC 3.1.3.3). Genes: serB (FJN11_04560, A0A501PFT4)
  O-phospho-D-serine + H2O = D-serine + phosphate [RHEA:24873]
  O-phospho-L-serine + H2O = L-serine + phosphate [RHEA:21208]

Pathway: L-serine biosynthesis (amino-acid biosynthesis) in Streptococcus symci.
